TCA cycle in Kineothrix MB12-C1

Genome GCF_030863805.1 (Clostridia); 6 of 16 orthologous groups present.

- GltA, Citrate synthase (COG0372; EC 2.3.3.16): RBB56_RS06845 (WP_306721634.1, 455 aa), RBB56_RS16550 (WP_306722197.1, 454 aa)
- AcnA, Aconitase A (COG1048; EC 4.2.1.3): RBB56_RS07250 (WP_306721710.1, 764 aa), RBB56_RS17225 (WP_306720186.1, 895 aa)
- Icd, Isocitrate dehydrogenase (COG0538; EC 1.1.1.42): RBB56_RS16690 (WP_306720088.1, 401 aa)
- LeuB, Isocitrate dehydrogenase (COG0473; EC 1.1.1.42): RBB56_RS16935 (WP_306720133.1, 361 aa)
- TtdA, Fumarate hydratase class I, N-terminal domain (COG1951; EC 4.2.1.2): RBB56_RS08825 (WP_306721996.1, 280 aa)
- FumA, Fumarate hydratase class I, C-terminal domain (COG1838; EC 4.2.1.2): RBB56_RS08820 (WP_306721995.1, 183 aa)
Not found in this genome: AcnB (COG1049), IcdM (COG2838), SucA (COG0567), SucD (COG0074), SucC (COG0045), SdhA (COG1053), SdhB/FrdB (COG0479), FumC (COG0114), Mdh (COG0039), AllD (COG2055)
